Pathway: Folate biosynthesis - Pseudomonas extremorientalis 1502IPR-01
KEGG pathway pext00790
Organism: Pseudomonas extremorientalis 1502IPR-01
The steps and any description are KEGG's general ones. This genome's genes are matched to them by orthology.
Only part of this genome's gene assignments is listed here.
Class: Metabolism > Metabolism of cofactors and vitamins

## Reactions
  7,8-Dihydroneopterin 3'-triphosphate => 7,8-Dihydroneopterin. 7,8-Dihydroneopterin 3'-triphosphate + 3 H2O <=> 7,8-Dihydroneopterin + 3 Orthophosphate (R04620, EC 3.1.3.1). Catalysed by alkaline phosphatase D: LUU92_04255.
  7,8-Dihydroneopterin => 6-(Hydroxymethyl)-7,8-dihydropterin. 7,8-Dihydroneopterin <=> Glycolaldehyde + 6-(Hydroxymethyl)-7,8-dihydropterin (R03504, EC 4.1.2.25). Catalysed by 7,8-dihydroneopterin aldolase/epimerase/oxygenase: folB (LUU92_26240).
  6-(Hydroxymethyl)-7,8-dihydropterin => 6-Hydroxymethyl-7,8-dihydropterin diphosphate. ATP + 6-(Hydroxymethyl)-7,8-dihydropterin <=> AMP + 6-Hydroxymethyl-7,8-dihydropterin diphosphate (R03503, EC 2.7.6.3). Catalysed by 2-amino-4-hydroxy-6-hydroxymethyldihydropteridine diphosphokinase: folK (LUU92_24605), folK (LUU92_26235).
  6-(Hydroxymethyl)-7,8-dihydropterin => Dihydropteroate. 6-(Hydroxymethyl)-7,8-dihydropterin + 4-Aminobenzoate <=> Dihydropteroate + H2O (R03066, EC 2.5.1.15). Catalysed by dihydropteroate synthase: folP (LUU92_24710).
  6-Hydroxymethyl-7,8-dihydropterin diphosphate => Dihydropteroate. 6-Hydroxymethyl-7,8-dihydropterin diphosphate + 4-Aminobenzoate <=> Diphosphate + Dihydropteroate (R03067, EC 2.5.1.15). Catalysed by dihydropteroate synthase: folP.
  GTP => 2,5-Diamino-6-(5-phospho-D-ribosylamino)pyrimidin-4(3H)-one. GTP + 4 H2O <=> Formate + 2,5-Diamino-6-(5-phospho-D-ribosylamino)pyrimidin-4(3H)-one + 2 Orthophosphate (R00425, EC 3.5.4.25). Catalysed by 3,4-dihydroxy 2-butanone 4-phosphate synthase / GTP cyclohydrolase II: ribB (LUU92_25615).
  7-Carboxy-7-carbaguanine => 7-Cyano-7-carbaguanine. 2 ATP + Ammonia + 7-Carboxy-7-carbaguanine <=> 2 AMP + 2 Diphosphate + 7-Cyano-7-carbaguanine (R09978, EC 6.3.4.20). Catalysed by 7-cyano-7-deazaguanine synthase: queC (LUU92_22930).
  Precursor Z => Molybdopterin. Precursor Z + 2 Thiocarboxy-[sulfur-carrier protein] <=> Molybdopterin + 2 Sulfur-carrier protein (R09395, EC 2.8.1.12). Catalysed by molybdopterin synthase catalytic subunit: moaE (LUU92_05260).
  Molybdopterin => Adenylated molybdopterin. ATP + Molybdopterin <=> Diphosphate + Adenylated molybdopterin (R09726, EC 2.7.7.75). Catalysed by molybdopterin adenylyltransferase: moaB (LUU92_09080).
  7,8-Dihydroneopterin 3'-triphosphate <=> 7,8-Dihydromonapterin 3'-triphosphate (R11082, EC 5.1.99.7). Catalysed by D-erythro-7,8-dihydroneopterin triphosphate epimerase: folX (LUU92_24170).
  7,8-Dihydroneopterin => 7,8-Dihydroxanthopterin. 7,8-Dihydroneopterin + Oxygen <=> 7,8-Dihydroxanthopterin + Formate + Glycolaldehyde (R11037, EC 1.13.11.81). Catalysed by 7,8-dihydroneopterin aldolase/epimerase/oxygenase: folB.
  7,8-Dihydroneopterin <=> 7,8-Dihydromonapterin (R11073, EC 5.1.99.8). Catalysed by 7,8-dihydroneopterin aldolase/epimerase/oxygenase: folB.
  Chorismate => 4-Amino-4-deoxychorismate. Chorismate + L-Glutamine <=> 4-Amino-4-deoxychorismate + L-Glutamate (R01716, EC 2.6.1.85). Catalysed by para-aminobenzoate synthetase component I: pabB (LUU92_21575).
  4-Amino-4-deoxychorismate => 4-Aminobenzoate. 4-Amino-4-deoxychorismate <=> 4-Aminobenzoate + Pyruvate (R05553, EC 4.1.3.38). Catalysed by 4-amino-4-deoxychorismate lyase: pabC (LUU92_21870).

## Modules complete in this genome
  PreQ1 biosynthesis, GTP => 7-Aminomethyl-7-deazaguanine (M00988)
